A KEGG organism pathway
Organism: Xanthomonas fragariae (Prokaryotes > Bacteria > other Gammaproteobacteria > Xanthomonas)
Genes are placed on KEGG's reference pathway by orthology. The organism may not use every step.

## Reaction sequence 1
(1) UDP-glucose => UDP-glucuronate. UDP-glucose + H2O + 2 NAD+ <=> UDP-glucuronate + 2 NADH + 2 H+ (R00286, EC 1.1.1.22). Catalysed by UDPglucose 6-dehydrogenase: BER92_08140.
(2) UDP-glucuronate <=> UDP-D-galacturonate (R01385, EC 5.1.3.6). Catalysed by UDP-glucuronate 4-epimerase: BER92_18385.

## Further reactions
  L-Gulonate <=> L-Gulono-1,4-lactone. L-Gulono-1,4-lactone + H2O <=> L-Gulonate (R02933, EC 3.1.1.17). Catalysed by gluconolactonase: BER92_04810, BER92_17465.
  L-Galactose => L-Galactono-1,4-lactone. L-Galactose + NAD+ <=> L-Galactono-1,4-lactone + NADH + H+ (R07675, EC 1.1.1.122). Catalysed by D-threo-aldose 1-dehydrogenase: BER92_01140, BER92_18800.
  2,5-Dioxopentanoate <=> 2-Oxoglutarate. 2,5-Dioxopentanoate + NADP+ + H2O <=> 2-Oxoglutarate + NADPH + H+ (R00264, EC 1.2.1.26). Catalysed by 2,5-dioxopentanoate dehydrogenase: BER92_06225.
  L-Arabinono-1,4-lactone <=> L-Arabinonate. L-Arabinono-1,4-lactone + H2O <=> L-Arabinonate (R02526, EC 3.1.1.15). Catalysed by L-arabinonolactonase: BER92_10940.

The pathway described above: Ascorbate and aldarate metabolism - Xanthomonas fragariae
KEGG pathway xfr00053
Class: Metabolism > Carbohydrate metabolism

## Modules complete in this genome
  UDP-GlcA/GalA biosynthesis, UDP-Glc => UDP-GlcA => UDP-GalA (M00999)
